AGORA2 Capnocytophaga ochracea str Holt 25: Glutathione metabolism
Organism: Capnocytophaga ochracea str Holt 25
5 reactions and 5 genes.

reaction | equation | compartment | EC | gene rule | PMID
Alanyl Aminopeptidase (Cys-Gly) | L-cysteinylglycine + H2O → L-cysteine + Glycine | cytosol | 3.4.11.1, 3.4.11.2, 3.4.11.23, 3.4.13.-, 3.4.13.18 | HMPREF1319_RS05275 or HMPREF1319_RS07065 | -
5-Oxoproline Amidohydrolase (ATP-Hydrolysing) (Ir) | 5-oxoprolinate + ATP + 2 H2O → ADP + L-glutamate + H+ + phosphate | cytosol | 3.5.2.9 | HMPREF1319_RS07115 or WP_002672320.1 | -
Gamma-glutamyltransferase | L-cysteinylglycine + L-glutamate → Reduced glutathione + H2O | cytosol | 2.3.2.2 | - | -
Glutathione: 15-HPETE oxidoreductase | 15(S)-HPETE(1-) + 2 Reduced glutathione ⇌ Oxidized glutathione + H2O + (15S)-15-Hydroxy-5,8,11-cis-13-trans-eicosatetraenoate | cytosol | - | WP_002673216.1 | -
Glutathione Peroxidase | 2 Reduced glutathione + Hydrogen peroxide → Oxidized glutathione + 2 H2O | cytosol | 1.11.1.9 | WP_002673216.1 or WP_002673216.1 | -

Genes: HMPREF1319_RS05275, HMPREF1319_RS07065, WP_002673216.1, HMPREF1319_RS07115, WP_002672320.1